# Cyanoamino acid metabolism - Phaeobacter gallaeciensis DSM 26640
KEGG pathway pgd00460
Organism: Phaeobacter gallaeciensis DSM 26640 (Prokaryotes > Bacteria > Alphaproteobacteria > Phaeobacter)
The steps and any description are KEGG's general ones. This genome's genes are matched to them by orthology.
Class: Metabolism > Metabolism of other amino acids

Reactions
* 3-Cyano-L-alanine => gamma-Glutamyl-beta-cyanoalanine. 3-Cyano-L-alanine + L-Glutamate <=> gamma-Glutamyl-beta-cyanoalanine + H2O (R03970, EC 2.3.2.2). Catalysed by gamma-glutamyltranspeptidase / glutathione hydrolase: Gal_00599, Gal_03380.
* 3-Aminopropiononitrile => gamma-Glutamyl-beta-aminopropiononitrile. 3-Aminopropiononitrile + L-Glutamate <=> gamma-Glutamyl-beta-aminopropiononitrile + H2O (R03971, EC 2.3.2.2). Catalysed by gamma-glutamyltranspeptidase / glutathione hydrolase: Gal_00599, Gal_03380.
* Dhurrin => (S)-4-Hydroxymandelonitrile. Dhurrin + H2O <=> (S)-4-Hydroxymandelonitrile + beta-D-Glucose (R10035, EC 3.2.1.21). Catalysed by beta-glucosidase: Gal_02707.
* Glycine <=> L-Serine. 5,10-Methylenetetrahydrofolate + Glycine + H2O <=> Tetrahydrofolate + L-Serine (R00945, EC 2.1.2.1). Catalysed by glycine hydroxymethyltransferase: Gal_00934, Gal_02218.
* Prunasin => Mandelonitrile. Prunasin + H2O <=> Mandelonitrile + D-Glucose (R02558, EC 3.2.1.21). Catalysed by beta-glucosidase: Gal_02707.
* Amygdalin => Prunasin. Prunasin + D-Glucose <=> Amygdalin + H2O (R02985, EC 3.2.1.21). Catalysed by beta-glucosidase: Gal_02707.
* Lotaustralin => (2R)-2-Hydroxy-2-methylbutanenitrile. Lotaustralin + H2O <=> (2R)-2-Hydroxy-2-methylbutanenitrile + beta-D-Glucose (R10039, EC 3.2.1.21). Catalysed by beta-glucosidase: Gal_02707.
* Linamarin => Acetone cyanohydrin. Linamarin + H2O <=> Acetone cyanohydrin + beta-D-Glucose (R10040, EC 3.2.1.21). Catalysed by beta-glucosidase: Gal_02707.

Compounds on the reference map, across all species
Ammonia; Glycine; L-Aspartate; L-Serine; L-Phenylalanine; L-Tyrosine; L-Cysteine; L-Asparagine; L-Valine; Glutamate; L-Isoleucine; Formamide; Mandelonitrile; Prunasin; Hydrogen cyanide; Alanine; Linamarin; 3-Cyano-L-alanine; Acetone cyanohydrin; N-Hydroxy-L-tyrosine; (E)-2-Methylpropanal oxime; (S)-4-Hydroxymandelonitrile; (E)-4-Hydroxyphenylacetaldoxime; Dhurrin; 3-Aminopropiononitrile; gamma-Glutamyl-beta-cyanoalanine; alpha-Aminopropiononitrile; gamma-Amino-gamma-cyanobutanoate; gamma-Glutamyl-beta-aminopropiononitrile; Amygdalin; Lotaustralin; N,N-Dihydroxy-L-tyrosine; Phenylacetonitrile; (Z)-Phenylacetaldehyde oxime; (2R)-2-Hydroxy-2-methylbutanenitrile; (E)-2-Methylbutanal oxime; N-Hydroxy-L-phenylalanine; (E)-Phenylacetaldoxime; N,N-Dihydroxy-L-phenylalanine; N-Hydroxy-L-isoleucine; N,N-Dihydroxy-L-isoleucine; (Z)-2-Methylbutanal oxime; N-Hydroxy-L-valine; N,N-Dihydroxy-L-valine; (Z)-2-Methylpropanal oxime

Related pathways
* Alanine, aspartate and glutamate metabolism; Glycine, serine and threonine metabolism; Cysteine and methionine metabolism; Valine, leucine and isoleucine biosynthesis; Tyrosine metabolism; Phenylalanine metabolism; beta-Alanine metabolism; Selenocompound metabolism; D-Amino acid metabolism; Glutathione metabolism; Nitrogen metabolism
